A KEGG organism pathway
Organism: Sphingobium phenoxybenzoativorans (Prokaryotes > Bacteria > Alphaproteobacteria > Sphingobium)
Projected from a reference pathway through KEGG orthologs, so not all of it need apply to this organism.
Only part of this genome's gene assignments is listed here.

Reaction sequence 1 (genes listed for only part of it):
1. Sulfur-carrier protein => Adenylyl-[sulfur-carrier protein]. Reaction R07459.
2. Adenylyl-[sulfur-carrier protein] => Thiocarboxy-[sulfur-carrier protein]. Reaction R07461.
3. New starting compound: L-Tyrosine => Iminoglycine. Reaction R10246.
4. 1-Deoxy-D-xylulose 5-phosphate + Iminoglycine + Thiocarboxy-[sulfur-carrier protein] => 2-[(2R,5Z)-2-Carboxy-4-methylthiazol-5(2H)-ylidene]ethyl phosphate. 1-Deoxy-D-xylulose 5-phosphate + Iminoglycine + Thiocarboxy-[sulfur-carrier protein] <=> 2-[(2R,5Z)-2-Carboxy-4-methylthiazol-5(2H)-ylidene]ethyl phosphate + Sulfur-carrier protein + 2 H2O (R10247, EC 2.8.1.10). Catalysed by thiazole synthase: thiS (KFK14_20070).
5. 2-[(2R,5Z)-2-Carboxy-4-methylthiazol-5(2H)-ylidene]ethyl phosphate => 2-(2-Carboxy-4-methylthiazol-5-yl)ethyl phosphate. Reaction R09977.
6. New starting compound: Aminoimidazole ribotide => 4-Amino-2-methyl-5-(phosphooxymethyl)pyrimidine. Aminoimidazole ribotide + S-Adenosyl-L-methionine <=> 4-Amino-2-methyl-5-(phosphooxymethyl)pyrimidine + 5'-Deoxyadenosine + L-Methionine + Formate + CO (R03472, EC 4.1.99.17). Catalysed by phosphomethylpyrimidine synthase: thiC (KFK14_00365).
7. 4-Amino-2-methyl-5-(phosphooxymethyl)pyrimidine => 4-Amino-5-hydroxymethyl-2-methylpyrimidine diphosphate. ATP + 4-Amino-2-methyl-5-(phosphooxymethyl)pyrimidine <=> ADP + 4-Amino-5-hydroxymethyl-2-methylpyrimidine diphosphate (R04509, EC 2.7.4.7). Catalysed by hydroxymethylpyrimidine/phosphomethylpyrimidine kinase: KFK14_04160.
8. 4-Amino-5-hydroxymethyl-2-methylpyrimidine diphosphate + 2-(2-Carboxy-4-methylthiazol-5-yl)ethyl phosphate => Thiamin monophosphate. 4-Amino-5-hydroxymethyl-2-methylpyrimidine diphosphate + 2-(2-Carboxy-4-methylthiazol-5-yl)ethyl phosphate <=> Thiamin monophosphate + Diphosphate + CO2 (R10712, EC 2.5.1.3). Catalysed by thiamine-phosphate pyrophosphorylase: KFK14_00590, KFK14_12555.
9. Thiamin monophosphate => Thiamin diphosphate. ATP + Thiamin monophosphate <=> ADP + Thiamin diphosphate (R00617, EC 2.7.4.16). Catalysed by thiamine-monophosphate kinase: thiL (KFK14_17100).

Reaction sequence 2 (genes listed for only part of it):
1. 5-(2-Hydroxyethyl)-4-methylthiazole => 4-Methyl-5-(2-phosphooxyethyl)thiazole. Reaction R04448.
2. New starting compound: 4-Amino-5-hydroxymethyl-2-methylpyrimidine => 4-Amino-2-methyl-5-(phosphooxymethyl)pyrimidine. ATP + 4-Amino-5-hydroxymethyl-2-methylpyrimidine <=> ADP + 4-Amino-2-methyl-5-(phosphooxymethyl)pyrimidine (R03471, EC 2.7.1.49). Catalysed by hydroxymethylpyrimidine/phosphomethylpyrimidine kinase: KFK14_04160.
3. 4-Amino-2-methyl-5-(phosphooxymethyl)pyrimidine => 4-Amino-5-hydroxymethyl-2-methylpyrimidine diphosphate. Reaction R04509 (KFK14_04160), as in step 7 of reaction sequence 1.
4. 4-Amino-5-hydroxymethyl-2-methylpyrimidine diphosphate + 4-Methyl-5-(2-phosphooxyethyl)thiazole => Thiamin monophosphate. 4-Amino-5-hydroxymethyl-2-methylpyrimidine diphosphate + 4-Methyl-5-(2-phosphooxyethyl)thiazole <=> Diphosphate + Thiamin monophosphate (R03223, EC 2.5.1.3). Catalysed by thiamine-phosphate pyrophosphorylase: KFK14_00590, KFK14_12555.

Further reactions:
* Thiamin diphosphate => Thiamin triphosphate. Thiamin diphosphate + ADP <=> Thiamin triphosphate + AMP (R11319, EC 2.7.4.3). Catalysed by adenylate kinase: KFK14_01665.
* D-Glyceraldehyde 3-phosphate + Pyruvate => 1-Deoxy-D-xylulose 5-phosphate. Pyruvate + D-Glyceraldehyde 3-phosphate <=> 1-Deoxy-D-xylulose 5-phosphate + CO2 (R05636, EC 2.2.1.7). Catalysed by 1-deoxy-D-xylulose-5-phosphate synthase: dxs (KFK14_06650).
* [Enzyme]-cysteine + L-Cysteine => [Enzyme]-S-sulfanylcysteine. [Enzyme]-cysteine + L-Cysteine <=> [Enzyme]-S-sulfanylcysteine + L-Alanine (R07460, EC 2.8.1.7). Catalysed by cysteine desulfurase: KFK14_13285, KFK14_13290.

This pathway is Thiamine metabolism - Sphingobium phenoxybenzoativorans.
KEGG pathway spph00730
Class: Metabolism > Metabolism of cofactors and vitamins
